Inositol phosphate metabolism in Bacteroides ovatus ERR2230063
Subsystem of AGORA2 Bacteroides ovatus ERR2230063, a genome-scale metabolic model of Bacteroides ovatus ERR2230063, version 2.01. It holds 5 reactions and 5 genes.

1. Myo-inositol-1-phosphate isomerase (MI1PI), EC 5.5.1.4
   1D-myo-inositol 1-phosphate(2-) <=> D-Glucose 6-phosphate  (cytosol)
   Genes: ERR2230063.contigs.RAST.CDS.735

2. Myo-Inositol 1-Phosphatase (MI1PP), EC 3.1.3.25
   H2O + 1D-myo-inositol 1-phosphate(2-) => myo-inositol + phosphate  (cytosol)
   Genes: ERR2230063.contigs.RAST.CDS.3261

3. inositol 2 dehydrogenase (INS2D), EC 1.1.1.18
   myo-inositol + NAD+ => 2-Inosose + H+ + NADH  (cytosol)
   Genes: ERR2230063.contigs.RAST.CDS.3390 or ERR2230063.contigs.RAST.CDS.3391 or ERR2230063.contigs.RAST.CDS.4374

4. Myo-Inositol 3-Phosphatase (MI3PP), EC 3.1.3.25
   H2O + 1D-myo-inositol 3-phosphate(2-) => myo-inositol + phosphate  (cytosol)
   Genes: ERR2230063.contigs.RAST.CDS.3261

5. Myo-Inositol 4-Phosphatase (MI4PP), EC 3.1.3.25
   H2O + 1D-myo-inositol 4-phosphate(2-) => myo-inositol + phosphate  (cytosol)
   Genes: ERR2230063.contigs.RAST.CDS.3261

Genes: ERR2230063.contigs.RAST.CDS.3390, ERR2230063.contigs.RAST.CDS.3391, ERR2230063.contigs.RAST.CDS.4374, ERR2230063.contigs.RAST.CDS.735, ERR2230063.contigs.RAST.CDS.3261